# Butanoate metabolism - Paraphotobacterium marinum
KEGG pathway pmai00650
Organism: Paraphotobacterium marinum (Prokaryotes > Bacteria > other Gammaproteobacteria > Paraphotobacterium)
Genes are placed on KEGG's reference pathway by orthology. The organism may not use every step.
Class: Metabolism > Carbohydrate metabolism

[GABA (gamma-Aminobutyrate) shunt (module M00027, partly present)]
1) L-Glutamate => 4-Aminobutanoate. L-Glutamate <=> 4-Aminobutanoate + CO2 (R00261, EC 4.1.1.15). Catalysed by glutamate decarboxylase: CF386_00020.
2) 4-Aminobutanoate <=> Succinate semialdehyde. Reaction R01648 or R10178. No gene is listed for this step.
3) Succinate semialdehyde => Succinate. Succinate semialdehyde + NAD+ + H2O <=> Succinate + NADH + H+ (R00713, EC 1.2.1.16). Catalysed by succinate-semialdehyde dehydrogenase / glutarate-semialdehyde dehydrogenase: CF386_10255. Alternatively: Succinate semialdehyde + NADP+ + H2O <=> Succinate + NADPH + H+ (R00714, EC 1.2.1.16, 1.2.1.79). Catalysed by succinate-semialdehyde dehydrogenase / glutarate-semialdehyde dehydrogenase: CF386_10255.

[Ketone body biosynthesis, acetyl-CoA => acetoacetate/3-hydroxybutyrate/acetone (module M00088, partly present)]
1) Acetyl-CoA <=> Acetoacetyl-CoA. 2 Acetyl-CoA <=> CoA + Acetoacetyl-CoA (R00238, EC 2.3.1.9). Catalysed by acetyl-CoA C-acetyltransferase: CF386_11585.
2) Acetoacetyl-CoA + Acetyl-CoA => (S)-3-Hydroxy-3-methylglutaryl-CoA. Reaction R01978. No gene is listed for this step.
3) (S)-3-Hydroxy-3-methylglutaryl-CoA => Acetoacetate + Acetyl-CoA. Reaction R01360. No gene is listed for this step.
4) Acetoacetate <=> (R)-3-Hydroxybutanoate. (R)-3-Hydroxybutanoate + NAD+ <=> Acetoacetate + NADH + H+ (R01361, EC 1.1.1.30). Catalysed by 3-hydroxybutyrate dehydrogenase: CF386_02390, CF386_09105.
5) From the product of step 3: Acetoacetate => Acetone. Acetoacetate <=> Acetone + CO2 (R01366, EC 4.1.1.4). Catalysed by acetoacetate decarboxylase: CF386_02380.

[Further reactions]
Succinate <=> Fumarate. Quinone + Succinate <=> Hydroquinone + Fumarate (R02164, EC 1.3.5.1). Catalysed by succinate dehydrogenase flavoprotein subunit: CF386_05755; succinate dehydrogenase iron-sulfur subunit: sdhB (CF386_05760); succinate dehydrogenase cytochrome b subunit: sdhC (CF386_05745); succinate dehydrogenase membrane anchor subunit: sdhD (CF386_05750).
Pyruvate => (S)-2-Acetolactate. (S)-2-Acetolactate + CO2 <=> 2 Pyruvate (R00226, EC 2.2.1.6). Catalysed by acetolactate synthase I/II/III large subunit: ilvB (CF386_04350), CF386_10260; acetolactate synthase I/III small subunit: CF386_04355.
(S)-2-Acetolactate => (R)-Acetoin. (S)-2-Acetolactate <=> (R)-Acetoin + CO2 (R02948, EC 4.1.1.5). Catalysed by acetolactate decarboxylase: CF386_08780, CF386_09640, CF386_12460.
Pyruvate => Acetyl-CoA. 2 Reduced ferredoxin + Acetyl-CoA + CO2 + 2 H+ <=> 2 Oxidized ferredoxin + Pyruvate + CoA (R01196, EC 1.2.7.1). Catalysed by pyruvate-ferredoxin/flavodoxin oxidoreductase: nifJ (CF386_00990).
Crotonoyl-CoA => Butanoyl-CoA. Butanoyl-CoA + NAD+ <=> Crotonoyl-CoA + NADH + H+ (R01171, EC 1.3.1.44). Catalysed by enoyl-[acyl-carrier protein] reductase / trans-2-enoyl-CoA reductase (NAD+): CF386_06205.
Crotonoyl-CoA <=> (S)-3-Hydroxybutanoyl-CoA. (S)-3-Hydroxybutanoyl-CoA <=> Crotonoyl-CoA + H2O (R03026, EC 4.2.1.150). Catalysed by short-chain-enoyl-CoA hydratase: CF386_05575.
(S)-3-Hydroxybutanoyl-CoA <=> Acetoacetyl-CoA. (S)-3-Hydroxybutanoyl-CoA + NADP+ <=> Acetoacetyl-CoA + NADPH + H+ (R01976, EC 1.1.1.157). Catalysed by 3-hydroxybutyryl-CoA dehydrogenase: CF386_05585.
(R)-3-Hydroxybutanoyl-CoA <=> Acetoacetyl-CoA. (R)-3-Hydroxybutanoyl-CoA + NADP+ <=> Acetoacetyl-CoA + NADPH + H+ (R01977, EC 1.1.1.36). Catalysed by acetoacetyl-CoA reductase: CF386_11590.
(R)-3-Hydroxybutanoyl-CoA <=> Poly-beta-hydroxybutyrate. n (R)-3-Hydroxybutanoyl-CoA <=> Poly-beta-hydroxybutyrate + n CoA (R04254, EC 2.3.1.304). Catalysed by poly[(R)-3-hydroxyalkanoate] polymerase subunit PhaC: CF386_11575.

[Compounds on the reference map, across all species]
Pyruvate; Acetyl-CoA; L-Glutamate; 2-Oxoglutarate; Succinate; Succinyl-CoA; Fumarate; Methanol; Butanoyl-CoA; Acetoacetate; Acetone; Succinate semialdehyde; Butanoic acid; Acetoacetyl-CoA; 4-Aminobutanoate; (S)-3-Hydroxy-3-methylglutaryl-CoA; (R)-Malate; Diacetyl; (R)-Acetoin; Crotonoyl-CoA; 4-Hydroxybutanoic acid; (R)-3-Hydroxybutanoate; (S)-3-Hydroxybutanoyl-CoA; Maleic acid; Butanal; (S)-Acetoin; Propan-2-ol; Vinylacetyl-CoA; Glutaconyl-1-CoA; Butanoylphosphate; 2-Hydroxyglutarate; (R,R)-Butane-2,3-diol; (S,S)-Butane-2,3-diol; 2-Hydroxyglutaryl-CoA; (R)-3-Hydroxybutanoyl-CoA; (R)-3-((R)-3-Hydroxybutanoyloxy)butanoate; (S)-2-Acetolactate; 1-Butanol; Poly-beta-hydroxybutyrate; 3-Butynoate; 3-Butyn-1-al; 3-Butyn-1-ol; 4-Hydroxybutyryl-CoA; Methyl acetate; meso-2,3-Butanediol; Propane; Butane

[Related pathways]
Glycolysis / Gluconeogenesis; Citrate cycle (TCA cycle); Alanine, aspartate and glutamate metabolism; Arginine and proline metabolism; Pyruvate metabolism; Vitamin B6 metabolism
